Organism: Oceanococcus atlanticus. Proteins placed by automatic annotation (unreviewed entries).

Sub-pathway: glycine from L-threonine
Step 1 of 2: L-threonine 3-dehydrogenase (EC 1.1.1.103). Genes: tdh (ATO7_11548, A0A1Y1SC66)
  L-threonine + NAD(+) = (2S)-2-amino-3-oxobutanoate + NADH + H(+) [RHEA:13161]
Step 2 of 2: glycine C-acetyltransferase (EC 2.3.1.29). Genes: kbl (ATO7_11543, A0A1Y1SCK2)
  glycine + acetyl-CoA = (2S)-2-amino-3-oxobutanoate + CoA [RHEA:20736]

Pathway: L-threonine degradation via oxydo-reductase pathway (amino-acid degradation) in Oceanococcus atlanticus.
